Glycerol degradation via glycerol kinase pathway in Micromonospora kangleipakensis

Class: Polyol metabolism. Proteins placed by automatic annotation (unreviewed entries).

Sub-pathway: sn-glycerol 3-phosphate from glycerol
Step 1 of 1: glycerol kinase (EC 2.7.1.30). Genes: glpK (EV384_6733, A0A4Q8BKQ0)
  glycerol + ATP = sn-glycerol 3-phosphate + ADP + H(+) [RHEA:21644]
